Organism: Zostera marina
Source: MapMan bin assignment (PLAZA 5.0)

Genes assigned to this bin (1):
- Zosma01g33970

MapMan bin: Carbohydrate metabolism > oxidative pentose phosphate pathway > non-oxidative phase > ribulose-phosphate 3-epimerase
Identifier: 3.9.2.2
Parent bin: Carbohydrate metabolism > oxidative pentose phosphate pathway > non-oxidative phase
